A KEGG organism pathway
Organism: Agrobacterium radiobacter (Prokaryotes > Bacteria > Alphaproteobacteria > Agrobacterium)
Projected from a reference pathway through KEGG orthologs, so not all of it need apply to this organism.
Only part of this genome's gene assignments is listed here.

[Reactions]
* 2-Oxo-2,3-dihydrofuran-5-acetate => 3-Oxoadipate. 2-Oxo-2,3-dihydrofuran-5-acetate + H2O <=> 3-Oxoadipate (R02991, EC 3.1.1.24). Catalysed by 3-oxoadipate enol-lactonase: pcaD (ACN9MK_15260).
* Catechol => 2-Hydroxymuconate semialdehyde. Catechol + Oxygen <=> 2-Hydroxymuconate semialdehyde (R00816, EC 1.13.11.2). Catalysed by catechol 2,3-dioxygenase: ACN9MK_02195, ACN9MK_02690.
* Benzene-1,2,4-triol => 3-Hydroxy-cis,cis-muconate. Benzene-1,2,4-triol + Oxygen <=> 3-Hydroxy-cis,cis-muconate (R04061, EC 1.13.11.37). Catalysed by hydroxyquinol 1,2-dioxygenase: graB (ACN9MK_11030).
* 2-Maleylacetate => 3-Oxoadipate. 3-Oxoadipate + NAD+ <=> 2-Maleylacetate + NADH + H+ (R02988, EC 1.3.1.32). Catalysed by maleylacetate reductase: graC (ACN9MK_11035).
* 3-Oxoadipyl-CoA => Succinyl-CoA + Acetyl-CoA. Succinyl-CoA + Acetyl-CoA <=> CoA + 3-Oxoadipyl-CoA (R00829, EC 2.3.1.174). Catalysed by 3-oxoadipyl-CoA thiolase: pcaF (ACN9MK_15225).
* 2-Maleylacetate => 3-Oxoadipate. 3-Oxoadipate + NADP+ <=> 2-Maleylacetate + NADPH + H+ (R02989, EC 1.3.1.32). Catalysed by maleylacetate reductase: graC.
* 3,4-Dihydroxybenzoate => 3-Carboxy-cis,cis-muconate. 3,4-Dihydroxybenzoate + Oxygen <=> 3-Carboxy-cis,cis-muconate (R01631, EC 1.13.11.3). Catalysed by protocatechuate 3,4-dioxygenase, alpha subunit: pcaG (ACN9MK_15275); protocatechuate 3,4-dioxygenase, beta subunit: pcaH (ACN9MK_15270).
* 3-Carboxy-cis,cis-muconate => 2-Carboxy-2,5-dihydro-5-oxofuran-2-acetate. 2-Carboxy-2,5-dihydro-5-oxofuran-2-acetate <=> 3-Carboxy-cis,cis-muconate (R03307, EC 5.5.1.2). Catalysed by 3-carboxy-cis,cis-muconate cycloisomerase: ACN9MK_15280.
* 2-Carboxy-2,5-dihydro-5-oxofuran-2-acetate <=> 2-Oxo-2,3-dihydrofuran-5-acetate. 2-Carboxy-2,5-dihydro-5-oxofuran-2-acetate <=> 2-Oxo-2,3-dihydrofuran-5-acetate + CO2 (R03470, EC 4.1.1.44). Catalysed by 4-carboxymuconolactone decarboxylase: ACN9MK_02470.
* 4-Hydroxybenzoate <=> 3,4-Dihydroxybenzoate. 4-Hydroxybenzoate + Oxygen + NADPH + H+ <=> 3,4-Dihydroxybenzoate + NADP+ + H2O (R01298, EC 1.14.13.2). Catalysed by p-hydroxybenzoate 3-monooxygenase: pobA (ACN9MK_15250).
* 3-Sulfocatechol => 2-Hydroxymuconate. 3-Sulfocatechol + Oxygen + H2O <=> 2-Hydroxymuconate + Sulfite (R07795, EC 1.13.11.2). Catalysed by catechol 2,3-dioxygenase: ACN9MK_02195, ACN9MK_02690.
* Resorcinol => Benzene-1,2,4-triol. Resorcinol + FADH2 + Oxygen <=> Benzene-1,2,4-triol + FAD + H2O (R11348, EC 1.14.14.27). Catalysed by resorcinol 4-hydroxylase (FADH2): graA (ACN9MK_11045); resorcinol 4-hydroxylase (FADH2) reductase component: graD (ACN9MK_11050).

This pathway is Benzoate degradation - Agrobacterium radiobacter.
KEGG pathway arai00362
Class: Metabolism > Xenobiotics biodegradation and metabolism
